Organism: Rattus norvegicus (translated from human by orthology)

Regulation collected from pathway and interaction resources:
- A0A0G2JSI8 regulates transcription of [this gene product] [HTRIdb; PMID 20610535]

Target: A6IEP1
Identifier: A6IEP1